Heme O biosynthesis in Atlanticothrix silvestris CENA357

Class: Porphyrin-containing compound metabolism. Proteins placed by automatic annotation (unreviewed entries).

Sub-pathway: heme O from protoheme
Step 1 of 1: heme o synthase (EC 2.5.1.141). Genes: ctaB (I8751_00925, A0A8J7KXW4)
  heme b + (2E,6E)-farnesyl diphosphate + H2O = Fe(II)-heme o + diphosphate [RHEA:28070]
